MapMan bin: Nucleotide metabolism > purines > catabolism > NSH1-NSH2 nucleoside hydrolase heterodimer > component NSH2
Species: Zea mays
Database: MapMan bin assignment (PLAZA 5.0)
Identifier: 6.1.5.3.2
Parent bin: Nucleotide metabolism > purines > catabolism > NSH1-NSH2 nucleoside hydrolase heterodimer

Genes assigned to this bin (2):
- LOC100193643 (uncharacterized LOC100193643)
- LOC100284073 (uncharacterized LOC100284073)
